Nitrate assimilation

Organism: Eragrostis curvula
Source: Plant Reactome R-ECU-1119291; GO: nitrate assimilation (GO:0042128)

Inferred computationally, by protein orthology, from the curated rice pathway; names of forms and residue numbers follow that pathway's proteins.

Part of: Inorganic nutrients metabolism

Steps (the source gives no order):

(1) Formation of L-Gln from L-Glu in cytosol
Inputs: NH3 + ATP + L-Glu
Outputs: ADP + L-Gln + Pi
Compartment: cytosol
Enzyme or catalyst: glutamate-ammonia ligase, glutamine synthetase activity (EC 6.3.1.2)
Where:
  L-Glu = L-glutamate(1-)
  L-Gln = L-glutamine zwitterion
  glutamate-ammonia ligase = any of EJB05_07482, EJB05_04891, EJB05_19945
Leads on, in another pathway, to: L-glutamine+2-oxaloglutarate+ 2 reduced ferredoxins->2 L-glutamate+2 oxidized ferredoxins (in Glutamate biosynthesis V); glutamate synthesis (NADH dependent) plastidic (in Glutamate biosynthesis IV)

(2) nitrate reductase (NADH)
Inputs: H+ + NADH + NO3-
Outputs: H2O + NAD+ + Nitrite
Compartment: cytosol
Enzyme or catalyst: nitrate reductase, nitrate reductase (NADH) activity (EC 1.7.1.1)
Where:
  NO3- = nitrate
  nitrate reductase = any of EJB05_20226, EJB05_48746

Participating genes (5): EJB05_04891, EJB05_07482, EJB05_19945, EJB05_20226, EJB05_48746